ZNF211: predicted functional interactions
Reactome functional interaction network. Organism: Homo sapiens.

ZNF211 has a predicted functional interaction (classifier score) with ZBTB24 (0.92), ZKSCAN8 (0.90), ZNF142 (0.88), ZNF160 (0.90), ZNF248 (0.92), ZNF25 (0.90), ZNF316 (0.94), ZNF33A (0.90), ZNF37A (0.90), ZNF397 (0.89), ZNF416 (0.95), ZNF419 (0.89), ZNF460 (0.94), ZNF467 (0.94), ZNF548 (0.88), ZNF615 (0.88), ZNF76 (0.92), ZXDB (0.90).